Pathway: Thiamine metabolism - Methanimicrococcus hongohii
KEGG pathway mehf00730
Organism: Methanimicrococcus hongohii (Prokaryotes > Archaea > Methanobacteriota > Methanimicrococcus)
Genes are placed on KEGG's reference pathway by orthology. The organism may not use every step.
Only part of this genome's gene assignments is listed here.
Class: Metabolism > Metabolism of cofactors and vitamins

## Thiamine salvage pathway, HMP/HET => TMP (module M00899, complete in this genome)
1. 5-(2-Hydroxyethyl)-4-methylthiazole => 4-Methyl-5-(2-phosphooxyethyl)thiazole. ATP + 5-(2-Hydroxyethyl)-4-methylthiazole <=> ADP + 4-Methyl-5-(2-phosphooxyethyl)thiazole (R04448, EC 2.7.1.50). Catalysed by hydroxyethylthiazole kinase: thiM_1 (MmiHf6_04810), thiM_2 (MmiHf6_06760).
2. New starting compound: 4-Amino-5-hydroxymethyl-2-methylpyrimidine => 4-Amino-2-methyl-5-(phosphooxymethyl)pyrimidine. ATP + 4-Amino-5-hydroxymethyl-2-methylpyrimidine <=> ADP + 4-Amino-2-methyl-5-(phosphooxymethyl)pyrimidine (R03471, EC 2.7.1.49). Catalysed by hydroxymethylpyrimidine kinase / phosphomethylpyrimidine kinase / thiamine-phosphate diphosphorylase: pdxK (MmiHf6_02060).
3. 4-Amino-2-methyl-5-(phosphooxymethyl)pyrimidine => 4-Amino-5-hydroxymethyl-2-methylpyrimidine diphosphate. ATP + 4-Amino-2-methyl-5-(phosphooxymethyl)pyrimidine <=> ADP + 4-Amino-5-hydroxymethyl-2-methylpyrimidine diphosphate (R04509, EC 2.7.4.7). Catalysed by hydroxymethylpyrimidine kinase / phosphomethylpyrimidine kinase / thiamine-phosphate diphosphorylase: pdxK.
4. 4-Amino-5-hydroxymethyl-2-methylpyrimidine diphosphate + 4-Methyl-5-(2-phosphooxyethyl)thiazole => Thiamin monophosphate. 4-Amino-5-hydroxymethyl-2-methylpyrimidine diphosphate + 4-Methyl-5-(2-phosphooxyethyl)thiazole <=> Diphosphate + Thiamin monophosphate (R03223, EC 2.5.1.3). Catalysed by thiamine-phosphate pyrophosphorylase: thiE_1 (MmiHf6_04800), thiE_2 (MmiHf6_06740); hydroxymethylpyrimidine kinase / phosphomethylpyrimidine kinase / thiamine-phosphate diphosphorylase: pdxK.

## Thiamine biosynthesis, prokaryotes, AIR (+ DXP/tyrosine) => TMP/TPP (module M00127, partly present)
1. Sulfur-carrier protein => Adenylyl-[sulfur-carrier protein]. Reaction R07459.
2. Adenylyl-[sulfur-carrier protein] => Thiocarboxy-[sulfur-carrier protein]. [Enzyme]-S-sulfanylcysteine + Adenylyl-[sulfur-carrier protein] + Reduced acceptor <=> AMP + Thiocarboxy-[sulfur-carrier protein] + [Enzyme]-cysteine + Acceptor (R07461, EC 2.8.1.4). Catalysed by tRNA uracil 4-sulfurtransferase: thiI (MmiHf6_03630).
3. New starting compound: L-Tyrosine => Iminoglycine. Reaction R10246.
4. 1-Deoxy-D-xylulose 5-phosphate + Iminoglycine + Thiocarboxy-[sulfur-carrier protein] => 2-[(2R,5Z)-2-Carboxy-4-methylthiazol-5(2H)-ylidene]ethyl phosphate. Reaction R10247.
5. 2-[(2R,5Z)-2-Carboxy-4-methylthiazol-5(2H)-ylidene]ethyl phosphate => 2-(2-Carboxy-4-methylthiazol-5-yl)ethyl phosphate. Reaction R09977.
6. New starting compound: Aminoimidazole ribotide => 4-Amino-2-methyl-5-(phosphooxymethyl)pyrimidine. Aminoimidazole ribotide + S-Adenosyl-L-methionine <=> 4-Amino-2-methyl-5-(phosphooxymethyl)pyrimidine + 5'-Deoxyadenosine + L-Methionine + Formate + CO (R03472, EC 4.1.99.17). Catalysed by phosphomethylpyrimidine synthase: bzaF_1 (MmiHf6_14310), bzaF_2 (MmiHf6_16130).
7. 4-Amino-2-methyl-5-(phosphooxymethyl)pyrimidine => 4-Amino-5-hydroxymethyl-2-methylpyrimidine diphosphate. Reaction R04509 (pdxK), as in step 3 of module M00899.
8. 4-Amino-5-hydroxymethyl-2-methylpyrimidine diphosphate + 2-(2-Carboxy-4-methylthiazol-5-yl)ethyl phosphate => Thiamin monophosphate. 4-Amino-5-hydroxymethyl-2-methylpyrimidine diphosphate + 2-(2-Carboxy-4-methylthiazol-5-yl)ethyl phosphate <=> Thiamin monophosphate + Diphosphate + CO2 (R10712, EC 2.5.1.3). Catalysed by thiamine-phosphate pyrophosphorylase: thiE_1, thiE_2; hydroxymethylpyrimidine kinase / phosphomethylpyrimidine kinase / thiamine-phosphate diphosphorylase: pdxK.
9. Thiamin monophosphate => Thiamin diphosphate. ATP + Thiamin monophosphate <=> ADP + Thiamin diphosphate (R00617, EC 2.7.4.16). Catalysed by thiamine-monophosphate kinase: thiL_3 (MmiHf6_10190).

## Further reactions
- Thiamin diphosphate => Thiamin triphosphate. Thiamin diphosphate + ADP <=> Thiamin triphosphate + AMP (R11319, EC 2.7.4.3). Catalysed by adenylate kinase: adk (MmiHf6_13800).

## Modules complete in this genome
- Thiamine salvage pathway, HMP/HET => TMP (M00899)
